Malonyl-CoA biosynthesis in Chromobacterium violaceum

Class: Lipid metabolism. Proteins placed by automatic annotation (unreviewed entries).

Sub-pathway: malonyl-CoA from acetyl-CoA
Step 1 of 1: biotin carboxylase (EC 6.3.4.14). Genes: CBW21_09000 (A0A1R0MBM4)
  N(6)-biotinyl-L-lysyl-[protein] + hydrogencarbonate + ATP = N(6)-carboxybiotinyl-L-lysyl-[protein] + ADP + phosphate + H(+) [RHEA:13501]
Step 1 of 1: acetyl-CoA carboxytransferase (EC 2.1.3.15). Genes: accD (CBW21_16950, A0A202B5I4), accA (CBW21_09975, A0A202B9P4)
  N(6)-carboxybiotinyl-L-lysyl-[protein] + acetyl-CoA = N(6)-biotinyl-L-lysyl-[protein] + malonyl-CoA [RHEA:54728]
